Organism: Triticum aestivum
Source: MapMan bin assignment (PLAZA 5.0)

Component (3):
- LOC123103746 (cytoplasmic tRNA 2-thiolation protein 1)
- LOC123116180 (cytoplasmic tRNA 2-thiolation protein 1)
- LOC123124802 (cytoplasmic tRNA 2-thiolation protein 1)

Component (3):
- LOC123102386 (cytoplasmic tRNA 2-thiolation protein 2)
- LOC123110563 (cytoplasmic tRNA 2-thiolation protein 2)
- LOC123119577 (cytoplasmic tRNA 2-thiolation protein 2)

MapMan bin: RNA processing > RNA modification > thiolation > CTU1-URM1 pathway > CTU1-CTU2 tRNA thiouridylase complex
Identifier: 16.5.5.1.4
Parent bin: RNA processing > RNA modification > thiolation > CTU1-URM1 pathway
Child terms with annotated genes: RNA processing > RNA modification > thiolation > CTU1-URM1 pathway > CTU1-CTU2 tRNA thiouridylase complex > component CTU1 (3); RNA processing > RNA modification > thiolation > CTU1-URM1 pathway > CTU1-CTU2 tRNA thiouridylase complex > component CTU2 (3)
